Carbohydrate-active enzymes of one genome, by CAZy family (locus or protein name [GenBank protein]).
Glycoside Hydrolases (GH) in 33 proteins; GlycosylTransferases (GT) in 43 proteins; Polysaccharide Lyases (PL) in 2 proteins; Carbohydrate Esterases (CE) in 4 proteins; Auxiliary Activitys (AA) in 2 proteins; Carbohydrate-Binding Modules (CBM) in 9 proteins

GH3
  AB4P97_14110 (NagZ) [XJP69063.1]
  AB4P97_02295 (BglX) [XJP66856.1]
GH13
  AB4P97_08735 (TreS) [XJP68059.1]
  AB4P97_17700 (TreC) [XJP64447.1]
  AB4P97_08730 [XJP68058.1]
  AB4P97_08815 [XJP68074.1]
GH15
  AB4P97_04965 [XJP67361.1]
GH17
  AB4P97_03730 [XJP67132.1]
GH17+GT2
  AB4P97_01340 [XJP66676.1]
GH19
  AB4P97_10650 [XJP68411.1]
  AB4P97_01690 [XJP66742.1]
  AB4P97_08480 [XJP68013.1]
GH23
  AB4P97_14175 [XJP69075.1]
  AB4P97_00780 (MltF) [XJP66568.1]
  AB4P97_06065 [XJP67564.1]
  AB4P97_14820 [XJP63907.1]
GH23+CBM50+CBM50
  AB4P97_07215 [XJP67785.1]
GH33
  AB4P97_07785 [XJP67886.1]
GH50
  AB4P97_01965 [XJP66792.1]
GH73
  AB4P97_03225 (FlgJ) [XJP67034.1]
GH77
  AB4P97_08820 (MalQ) [XJP68075.1]
GH102
  AB4P97_21425 [XJP65133.1]
GH103
  AB4P97_19840 (MltB) [XJP64835.1]
  AB4P97_19805 [XJP64829.1]
GH186
  AB4P97_01025 [XJP66615.1]
  AB4P97_25915 [XJP65975.1]
GHnc
  AB4P97_10250 [XJP68335.1]
  AB4P97_13985 [XJP69038.1]
  AB4P97_22980 [XJP65430.1]
GT2
  AB4P97_25920 (MdoH) [XJP65976.1]
  AB4P97_26215 [XJP66035.1]
  AB4P97_06280 [XJP67606.1]
  AB4P97_08785 [XJP68068.1]
  AB4P97_26420 [XJP66076.1]
  AB4P97_00575 (Alg8) [XJP69276.1]
  AB4P97_14985 [XJP63938.1]
  AB4P97_03280 [XJP67044.1]
  AB4P97_06275 [XJP67605.1]
  AB4P97_24890 (PgaC) [XJP65784.1]
GT2+GT2
  AB4P97_03500 [XJP69295.1]
GT2+GT2+GT4
  AB4P97_03240 [XJP67037.1]
GT4
  AB4P97_23565 [XJP65539.1]
  AB4P97_14935 [XJP63928.1]
  AB4P97_23570 [XJP65540.1]
  AB4P97_06290 [XJP67608.1]
  AB4P97_13970 [XJP69035.1]
  AB4P97_23535 [XJP65536.1]
  AB4P97_26390 [XJP66070.1]
  AB4P97_16915 [XJP64294.1]
  AB4P97_23530 [XJP65535.1]
  AB4P97_00225 [XJP66459.1]
  AB4P97_14940 [XJP63929.1]
GT4+GT4+GT4
  AB4P97_15000 [XJP63941.1]
GT5
  AB4P97_08830 (GlgA) [XJP68077.1]
GT9
  AB4P97_26380 (WaaF) [XJP66068.1]
  AB4P97_26385 (WaaC) [XJP66069.1]
GT19
  AB4P97_01465 (LpxB) [XJP69282.1]
GT28
  AB4P97_18270 (MurG) [XJP64550.1]
GT30
  AB4P97_26495 (WaaA) [XJP66091.1]
GT35
  AB4P97_25800 [XJP65954.1]
GT44
  AB4P97_27115 [XJP66211.1]
GT51
  AB4P97_21735 (MtgA) [XJP65193.1]
  AB4P97_26070 [XJP66006.1]
  AB4P97_18885 (MrcB) [XJP64659.1]
GT104
  AB4P97_14720 (EarP) [XJP63887.1]
GT119
  AB4P97_19845 (RodA) [XJP69227.1]
  AB4P97_18275 (FtsW) [XJP69214.1]
GT121
  AB4P97_06285 [XJP67607.1]
GTnc
  AB4P97_10200 [XJP68325.1]
  AB4P97_26455 (fragment) [XJP66083.1]
PL5
  AB4P97_00545 [XJP66522.1]
PL7
  AB4P97_21355 [XJP65119.1]
CE4
  AB4P97_04265 (PuuE) [XJP67229.1]
CE4+GH153
  AB4P97_24885 (PgaB) [XJP65783.1]
CE9
  AB4P97_00870 (NagA) [XJP66586.1]
CE11
  AB4P97_18240 (LpxC) [XJP64544.1]
AA10
  AB4P97_12485 [XJP68751.1]
AA10+CBM73
  AB4P97_21175 [XJP65085.1]
CBM48+GH13
  AB4P97_08825 (TreZ) [XJP68076.1]
  AB4P97_08740 (GlgB) [XJP68060.1]
  AB4P97_08805 (GlgX) [XJP68072.1]
CBM50
  AB4P97_01550 [XJP66714.1]
  AB4P97_26675 [XJP66127.1]
  AB4P97_25455 (LysM) [XJP65889.1]
  AB4P97_24170 [XJP65650.1]

Name of this entry: Pseudomonas sp. A1230.